Organism: Mariniphaga anaerophila. Proteins placed by automatic annotation (unreviewed entries).

Sub-pathway: N-formimidoyl-L-glutamate from L-histidine
Step 1 of 3: histidine ammonia-lyase (EC 4.3.1.3). Genes: SAMN05444274_10787 (A0A1M5DG47)
  L-histidine = trans-urocanate + NH4(+) [RHEA:21232]
Step 2 of 3: urocanate hydratase (EC 4.2.1.49). Genes: SAMN05444274_103202 (A0A1M4Y226)
  4-imidazolone-5-propanoate = trans-urocanate + H2O [RHEA:13101]
Step 3 of 3: imidazolonepropionase (EC 3.5.2.7). Genes: SAMN05444274_101239 (A0A1M4T2Q2)
  4-imidazolone-5-propanoate + H2O = N-formimidoyl-L-glutamate [RHEA:23660]

Not placed at a step:
Other members. Genes: SAMN05444274_101238 (A0A1M4T2M9)

Pathway: L-histidine degradation into L-glutamate (amino-acid degradation) in Mariniphaga anaerophila.
